# Redox homeostasis > thiol-based redox regulation > methionine sulfoxide reductase activities > methionine R-enantiomer sulfoxide reductase (MsrB)

Organism: Erigeron canadensis
Source: MapMan bin assignment (PLAZA 5.0)

Genes assigned to this bin (3):
- ECA236G5012
- ECA236G4212
- ECA236G3041

Identifier: 10.4.4.2
Parent bin: Redox homeostasis > thiol-based redox regulation > methionine sulfoxide reductase activities
